Organism: Guillardia theta CCMP2712. Proteins placed by automatic annotation (unreviewed entries).

Sub-pathway: 4-methyl-5-(2-phosphoethyl)-thiazole from 5-(2-hydroxyethyl)-4-methylthiazole
Step 1 of 1: hydroxyethylthiazole kinase (EC 2.7.1.50). Genes: GUITHDRAFT_60118 (L1I8H7), GUITHDRAFT_89187 (L1ITD0), GUITHDRAFT_62773 (L1K3R6)
  5-(2-hydroxyethyl)-4-methylthiazole + ATP = 4-methyl-5-(2-phosphooxyethyl)-thiazole + ADP + H(+) [RHEA:24212]

Sub-pathway: thiamine phosphate from 4-amino-2-methyl-5-diphosphomethylpyrimidine and 4-methyl-5-(2-phosphoethyl)-thiazole
Step 1 of 1: thiamine phosphate synthase (EC 2.5.1.3). Genes: GUITHDRAFT_62657 (L1K317)
  4-methyl-5-(2-phosphooxyethyl)-thiazole + 4-amino-2-methyl-5-(diphosphooxymethyl)pyrimidine + H(+) = thiamine phosphate + diphosphate [RHEA:22328]
  2-[(2R,5Z)-2-carboxy-4-methylthiazol-5(2H)-ylidene]ethyl phosphate + 4-amino-2-methyl-5-(diphosphooxymethyl)pyrimidine + 2 H(+) = thiamine phosphate + CO2 + diphosphate [RHEA:47844]
  2-(2-carboxy-4-methylthiazol-5-yl)ethyl phosphate + 4-amino-2-methyl-5-(diphosphooxymethyl)pyrimidine + 2 H(+) = thiamine phosphate + CO2 + diphosphate [RHEA:47848]

Not placed at a step:
Member. Genes: GUITHDRAFT_165857 (L1IJ87), GUITHDRAFT_138784 (L1JBQ7), GUITHDRAFT_136750 (L1JIS2)
  N(6)-(pyridoxal phosphate)-L-lysyl-[4-amino-5-hydroxymethyl-2-methylpyrimidine phosphate synthase] + L-histidyl-[4-amino-5-hydroxymethyl-2-methylpyrimidine phosphate synthase] + 2 Fe(3+) + 4 H2O = L-lysyl-[4-amino-5-hydroxymethyl-2-methylpyrimidine phosphate synthase] + (2S)-2-amino-5-hydroxy-4-oxopentanoyl-[4-amino-5-hydroxymethyl-2-methylpyrimidine phosphate synthase] + 4-amino-2-methyl-5-(phosphooxymethyl)pyrimidine + 3-oxopropanoate + 2 Fe(2+) + 2 H(+) [RHEA:65756]

Pathway: thiamine diphosphate biosynthesis (cofactor biosynthesis) in Guillardia theta CCMP2712.
